Organism: Lolium perenne
Source: MapMan bin assignment (PLAZA 5.0)

Subunit alpha (1):
V3.Lp_chr6_0G12298

Subunit beta (1):
V3.Lp_chr6_0G9302

MapMan bin: Redox homeostasis > thiol-based redox regulation > thioredoxin reductase activities > ferredoxin-dependent thioredoxin reductase (FTR) complex
Identifier: 10.4.1.2
Parent bin: Redox homeostasis > thiol-based redox regulation > thioredoxin reductase activities
Child terms with annotated genes: Redox homeostasis > thiol-based redox regulation > thioredoxin reductase activities > ferredoxin-dependent thioredoxin reductase (FTR) complex > subunit alpha (1); Redox homeostasis > thiol-based redox regulation > thioredoxin reductase activities > ferredoxin-dependent thioredoxin reductase (FTR) complex > subunit beta (1)
